Ethanolamine degradation in Ralstonia pseudosolanacearum GMI1000

Class: Amine and polyamine degradation. Proteins placed by automatic annotation (unreviewed entries).

Member: ethanolamine ammonia-lyase (EC 4.3.1.7). Genes: eutB (RSc3127, Q8XUQ9)
  ethanolamine = acetaldehyde + NH4(+) [RHEA:15313]
